Spliceosome - Plasmodium brasilianum
KEGG pathway pbrs03040
Organism: Plasmodium brasilianum (Eukaryotes > Protists > Alveolates > Apicomplexans)
Derived from the reference map by orthology, which does not show that the pathway is active here.
Class: Genetic Information Processing > Transcription

After transcription, eukaryotic mRNA precursors contain protein-coding exons and noncoding introns. In the following splicing, introns are excised and exons are joined by a macromolecular complex, the spliceosome. The standard spliceosome is made up of five small nuclear ribonucleoproteins (snRNPs), U1, U2, U4, U5, and U6 snRNPs, and several spliceosome-associated proteins (SAPs). Spliceosomes are not a simple stable complex, but a dynamic family of particles that assemble on the mRNA precursor and help fold it into a conformation that allows transesterification to proceed. Various spliceosome forms (e.g. A-, B- and C-complexes) have been identified.

Genes
- MKS88_001399 (92369487): heat shock 70kDa protein 1/6/8 [K03283]
- MKS88_001071 (92369160): SNW domain-containing protein 1 [K06063]
- MKS88_000527 (92368617): peptidyl-prolyl isomerase H (cyclophilin H) [K09567; EC 5.2.1.8]
- MKS88_002510 (92370598): pre-mRNA-processing factor 19 [K10599; EC 2.3.2.27]
- MKS88_002855 (92370943): small nuclear ribonucleoprotein D1 [K11087]
- MKS88_003504 (92371591): U2 small nuclear ribonucleoprotein A' [K11092]
- MKS88_003528 (92371615): U1 small nuclear ribonucleoprotein 70kDa [K11093]
- MKS88_002137 (92370225): U2 small nuclear ribonucleoprotein B'' [K11094]
- MKS88_005498 (92373585): U1 small nuclear ribonucleoprotein C [K11095]
- MKS88_001363 (92369451): small nuclear ribonucleoprotein G [K11099]
- MKS88_002367 (92370455): U4/U6.U5 tri-snRNP-associated protein 1 [K11984]
- MKS88_001388 (92369476): U6 snRNA-associated Sm-like protein LSm3 [K12622]
- MKS88_002676 (92370764): U6 snRNA-associated Sm-like protein LSm4 [K12623]
- MKS88_004644 (92372731): U6 snRNA-associated Sm-like protein LSm5 [K12624]
- MKS88_004320 (92372407): U6 snRNA-associated Sm-like protein LSm6 [K12625]
- MKS88_004829 (92372916): U6 snRNA-associated Sm-like protein LSm7 [K12626]
- MKS88_001288 (92369376): U6 snRNA-associated Sm-like protein LSm8 [K12627]
- MKS88_004148 (92372235): U4/U6 small nuclear ribonucleoprotein PRP4 [K12662]
- MKS88_003110 (92371197): peptidyl-prolyl cis-trans isomerase-like 1 [K12733; EC 5.2.1.8]
- MKS88_001634 (92369722): ATP-dependent RNA helicase DDX46/PRP5 [K12811; EC 5.6.2.7]
- MKS88_001162 (92369251): ATP-dependent RNA helicase UAP56/SUB2 [K12812; EC 5.6.2.7]
- MKS88_003554 (92371641): pre-mRNA-splicing factor ATP-dependent RNA helicase DHX38/PRP16 [K12815; EC 5.6.2.6]
- MKS88_005596 (92373683): pre-mRNA-processing factor 17 [K12816]
- MKS88_002011 (92370099): pre-mRNA-splicing factor 18 [K12817]
- MKS88_003363 (92371450): ATP-dependent RNA helicase DHX8/PRP22 [K12818; EC 5.6.2.6]
- MKS88_003863 (92371950): pre-mRNA-processing factor SLU7 [K12819]
- MKS88_001961 (92370049): pre-mRNA-splicing factor ATP-dependent RNA helicase DHX15/PRP43 [K12820; EC 5.6.2.6]
- MKS88_005401 (92373488): pre-mRNA-processing factor 40 [K12821]
- MKS88_004619 (92372706): ATP-dependent RNA helicase DDX5/DBP2 [K12823; EC 5.6.2.7]
- MKS88_005663 (92373750): ATP-dependent RNA helicase DDX5/DBP2 [K12823; EC 5.6.2.7]
- MKS88_004700 (92372787): splicing factor 3A subunit 1 [K12825]
- MKS88_003772 (92371859): splicing factor 3A subunit 2 [K12826]
- MKS88_002030 (92370118): splicing factor 3A subunit 3 [K12827]
- MKS88_002507 (92370595): splicing factor 3B subunit 1 [K12828]
- MKS88_004475 (92372562): splicing factor 3B subunit 2 [K12829]
- MKS88_005738 (92373825): splicing factor 3B subunit 3 [K12830]
- MKS88_005019 (92373106): splicing factor 3B subunit 4 [K12831]
- MKS88_005641 (92373728): pre-mRNA branch site protein p14 [K12833]
- MKS88_000036 (92368126): PHD finger-like domain-containing protein 5A [K12834]
- MKS88_002795 (92370883): splicing factor U2AF 35 kDa subunit [K12836]
- MKS88_004407 (92372494): splicing factor U2AF 65 kDa subunit [K12837]
- MKS88_004548 (92372635): splicing factor 45 [K12840]
- MKS88_005190 (92373277): U2-associated protein SR140 [K12842]
- MKS88_005339 (92373426): U4/U6 small nuclear ribonucleoprotein PRP3 [K12843]
- MKS88_000907 (92368997): U4/U6 small nuclear ribonucleoprotein PRP31 [K12844]
- MKS88_002837 (92370925): U4/U6 small nuclear ribonucleoprotein SNU13 [K12845]
- MKS88_005406 (92373493): U4/U6.U5 tri-snRNP-associated protein 2 [K12847]
- MKS88_002926 (92371014): pre-mRNA-splicing factor 38A [K12849]
- MKS88_005143 (92373230): pre-mRNA-splicing factor 38B [K12850]
- MKS88_002243 (92370331): 116 kDa U5 small nuclear ribonucleoprotein component [K12852]
- MKS88_001527 (92369615): pre-mRNA-splicing helicase BRR2 [K12854; EC 5.6.2.6]
- MKS88_002701 (92370789): pre-mRNA-processing factor 6 [K12855]
- MKS88_000872 (92368962): pre-mRNA-processing factor 8 [K12856]
- MKS88_001354 (92369442): Prp8 binding protein [K12857]
- MKS88_003210 (92371297): ATP-dependent RNA helicase DDX23/PRP28 [K12858; EC 5.6.2.7]
- MKS88_005706 (92373793): U5 snRNP protein, DIM1 family [K12859]
- MKS88_003398 (92371485): pre-mRNA-splicing factor CDC5/CEF1 [K12860]
- MKS88_003825 (92371912): pre-mRNA-splicing factor SPF27 [K12861]
- MKS88_002569 (92370657): pleiotropic regulator 1 [K12862]
- MKS88_001001 (92369091): protein CWC15 [K12863]
- MKS88_002985 (92371073): beta-catenin-like protein 1 [K12864]
- MKS88_005748 (92373835): pre-mRNA-splicing factor SYF1 [K12867]
- MKS88_000855 (92368945): crooked neck [K12869]
- MKS88_004377 (92372464): pre-mRNA-splicing factor ISY1 [K12870]
- MKS88_005856 (92373943): pre-mRNA-splicing factor RBM22/SLT11 [K12872]
- MKS88_003170 (92371257): bud site selection protein 31 [K12873]
- MKS88_005158 (92373245): RNA-binding protein 8A [K12876]
- MKS88_001030 (92369120): protein mago nashi [K12877]
- MKS88_003811 (92371898): THO complex subunit 4 [K12881]
- MKS88_001411 (92369499): nuclear cap-binding protein subunit 2 [K12883]
- MKS88_003222 (92371309): serine/arginine-rich splicing factor 1 [K12890]
- MKS88_003283 (92371370): serine/arginine-rich splicing factor 4/5/6 [K12893]
- MKS88_001686 (92369774): serine/arginine-rich splicing factor 10 [K12900]
- MKS88_001529 (92369617): ATP-dependent RNA helicase [K13025; EC 5.6.2.7]
- MKS88_005842 (92373929): pre-mRNA-splicing factor CWC26 [K13106]
- MKS88_002408 (92370496): RNA-binding motif protein, X-linked 2 [K13107]
- MKS88_002354 (92370442): splicing factor YJU2 [K28527]
